Organism: Actinoallomurus bryophytorum. Proteins placed by automatic annotation (unreviewed entries).

Member: pyridoxal 5'-phosphate synthase (glutamine hydrolyzing) (EC 4.3.3.6). Genes: pdxS (FB559_6921, A0A543CVP6)
  aldehydo-D-ribose 5-phosphate + D-glyceraldehyde 3-phosphate + L-glutamine = pyridoxal 5'-phosphate + L-glutamate + phosphate + 3 H2O + H(+) [RHEA:31507]
Member: pyridoxal 5'-phosphate synthase (glutamine hydrolyzing) (EC 4.3.3.6); glutaminase (EC 3.5.1.2). Genes: pdxT (FB559_6923, A0A543CVP8)
  aldehydo-D-ribose 5-phosphate + D-glyceraldehyde 3-phosphate + L-glutamine = pyridoxal 5'-phosphate + L-glutamate + phosphate + 3 H2O + H(+) [RHEA:31507]
  L-glutamine + H2O = L-glutamate + NH4(+) [RHEA:15889]

Pathway: pyridoxal 5'-phosphate biosynthesis (cofactor biosynthesis) in Actinoallomurus bryophytorum.
